Bacterial cellulose biosynthesis in Phytopseudomonas daroniae

Class: Glycan metabolism. Proteins placed by automatic annotation (unreviewed entries).

Member: cellulose synthase (UDP-forming) (EC 2.4.1.12). Genes: DNK06_23345 (A0A4Q9QGZ6)
  [(1->4)-beta-D-glucosyl](n) + UDP-alpha-D-glucose = [(1->4)-beta-D-glucosyl](n+1) + UDP + H(+) [RHEA:19929]
Other members. Genes: DNK06_23350 (A0A4Q9QFE6), DNK06_22990 (A0A4Q9QFU8)
